Organism: Danio rerio

Inferred computationally, by protein orthology, from the curated human pathway; names of forms and residue numbers follow that pathway's proteins.

Steps, following the curated links (steps without a link are placed after those that make their inputs):

1. Tyrosine is hydroxylated to dopa
BH4 + L-Tyr + O2 => Dopa + 4aOH-BH4
Takes place in: cytosol
Catalysed by: TH:Fe2+, tyrosine 3-monooxygenase activity (EC 1.14.16.2)
Where:
  BH4 = sapropterin
  L-Tyr = L-tyrosine zwitterion
  Dopa = L-dopa zwitterion
  4aOH-BH4 = 4a-hydroxy-L-erythro-5,6,7,8-tetrahydrobiopterin
  TH:Fe2+ = complex of TH, Fe2+
Evidence (PubMed): 8101641, 2575455, 10691773
Leads to: step 2

2. Dopa is decarboxylated to dopamine
Dopa => DA + CO2
Takes place in: cytosol
Catalysed by: DDC dimer, aromatic-L-amino-acid decarboxylase activity (EC 4.1.1.28)
Where:
  DA = dopaminium(1+)
  DDC dimer = complex of 2 PXLP-DDC
  PXLP-DDC: with N6-pyridoxal phosphate-L-lysine at 303
Evidence (PubMed): 2590185, 1540578, 10691773

3. Dopamine is oxidised to noradrenaline
DA [clathrin-sculpted monoamine transport vesicle lumen] + AscH- [secretory granule lumen] + O2 [secretory granule lumen] => H2O [secretory granule lumen] + DHA [secretory granule lumen] + NAd [secretory granule lumen]
Catalysed by: DBH tetramer [secretory granule lumen], dopamine beta-monooxygenase activity (EC 1.14.17.1)
Where:
  AscH- = L-ascorbate
  DHA = L-dehydroascorbate
  NAd = (R)-noradrenaline(1+)
  DBH tetramer = complex of 8 Cu2+, 4 DBH(40-617), 4 PQQ
  PQQ = pyrroloquinoline quinone
Evidence (PubMed): 1857555, 7961964, 3443096

Genes (3): dbh, ddc, th

These steps make up the pathway: Catecholamine biosynthesis
Reactome R-DRE-209905; GO: catecholamine biosynthetic process (GO:0042423)

Part of: Metabolism of amine-derived hormones

Evidence (PubMed): 363400, 10691773, 1684650